A KEGG organism pathway
Organism: Desulfobulbus oligotrophicus (Prokaryotes > Bacteria > Thermodesulfobacteriota > Desulfobulbus)
The steps and any description are KEGG's general ones. This genome's genes are matched to them by orthology.

[Reaction sequence 1]
1) Pantothenate => D-4'-Phosphopantothenate. ATP + Pantothenate <=> ADP + D-4'-Phosphopantothenate (R03018, EC 2.7.1.33). Catalysed by type III pantothenate kinase: HP555_08775.
2) D-4'-Phosphopantothenate => (R)-4'-Phosphopantothenoyl-L-cysteine. CTP + D-4'-Phosphopantothenate + L-Cysteine <=> CMP + Diphosphate + (R)-4'-Phosphopantothenoyl-L-cysteine (R04231, EC 6.3.2.5). Catalysed by phosphopantothenoylcysteine decarboxylase / phosphopantothenate---cysteine ligase: coaBC (HP555_11880).
3) (R)-4'-Phosphopantothenoyl-L-cysteine => Pantetheine 4'-phosphate. (R)-4'-Phosphopantothenoyl-L-cysteine <=> Pantetheine 4'-phosphate + CO2 (R03269, EC 4.1.1.36). Catalysed by phosphopantothenoylcysteine decarboxylase / phosphopantothenate---cysteine ligase: coaBC.
4) Pantetheine 4'-phosphate <=> Dephospho-CoA. ATP + Pantetheine 4'-phosphate <=> Diphosphate + Dephospho-CoA (R03035, EC 2.7.7.3). Catalysed by pantetheine-phosphate adenylyltransferase: coaD (HP555_00435), coaD (HP555_08750).
5) Dephospho-CoA => CoA. ATP + Dephospho-CoA <=> ADP + CoA (R00130, EC 2.7.1.24). Catalysed by dephospho-CoA kinase: HP555_00105.

[Reaction sequence 2 (genes listed for only part of it)]
1) L-Valine <=> 3-Methyl-2-oxobutanoic acid. L-Valine + 2-Oxoglutarate <=> 3-Methyl-2-oxobutanoic acid + L-Glutamate (R01214, EC 2.6.1.42). Catalysed by branched-chain amino acid aminotransferase: HP555_04915.
2) 3-Methyl-2-oxobutanoic acid => 2-Dehydropantoate. 5,10-Methylenetetrahydrofolate + 3-Methyl-2-oxobutanoic acid + H2O <=> Tetrahydrofolate + 2-Dehydropantoate (R01226, EC 2.1.2.11). Catalysed by 3-methyl-2-oxobutanoate hydroxymethyltransferase: panB (HP555_01310).
3) 2-Dehydropantoate <=> (R)-Pantoate. (R)-Pantoate + NADP+ <=> 2-Dehydropantoate + NADPH + H+ (R02472, EC 1.1.1.169). Catalysed by 2-dehydropantoate 2-reductase: HP555_01315, HP555_03815.
4) New starting compound: L-Aspartate => beta-Alanine. Reaction R00489. No gene is listed for this step.
5) (R)-Pantoate + beta-Alanine => Pantothenate. ATP + (R)-Pantoate + beta-Alanine <=> AMP + Diphosphate + Pantothenate (R02473, EC 6.3.2.1). Catalysed by pantoate--beta-alanine ligase: HP555_13545.

[Further reactions]
Pyruvate => (S)-2-Acetolactate. (S)-2-Acetolactate + CO2 <=> 2 Pyruvate (R00226, EC 2.2.1.6). Catalysed by acetolactate synthase I/II/III large subunit: ilvB (HP555_00410); acetolactate synthase I/III small subunit: ilvN (HP555_00415).
(S)-2-Acetolactate => (R)-2,3-Dihydroxy-3-methylbutanoate. (R)-2,3-Dihydroxy-3-methylbutanoate + NADP+ <=> (S)-2-Acetolactate + NADPH + H+ (R04439, EC 1.1.1.86). Catalysed by ketol-acid reductoisomerase: ilvC (HP555_03430).
(R)-2,3-Dihydroxy-3-methylbutanoate => 3-Methyl-2-oxobutanoic acid. (R)-2,3-Dihydroxy-3-methylbutanoate <=> 3-Methyl-2-oxobutanoic acid + H2O (R04441, EC 4.2.1.9). Catalysed by dihydroxy-acid dehydratase: ilvD (HP555_01165).
Pantetheine => Pantetheine 4'-phosphate. ATP + Pantetheine <=> ADP + Pantetheine 4'-phosphate (R02971, EC 2.7.1.33). Catalysed by type III pantothenate kinase: HP555_08775.
N-((R)-Pantothenoyl)-L-cysteine => (R)-4'-Phosphopantothenoyl-L-cysteine. ATP + N-((R)-Pantothenoyl)-L-cysteine <=> ADP + (R)-4'-Phosphopantothenoyl-L-cysteine (R04391, EC 2.7.1.33). Catalysed by type III pantothenate kinase: HP555_08775.

The pathway described above: Pantothenate and CoA biosynthesis - Desulfobulbus oligotrophicus
KEGG pathway dog00770
Class: Metabolism > Metabolism of cofactors and vitamins

[Modules complete in this genome]
Valine/isoleucine biosynthesis, pyruvate => valine / 2-oxobutanoate => isoleucine (M00019)
Coenzyme A biosynthesis, pantothenate => CoA (M00120)
